Pathway: Starch and sucrose metabolism - Mycobacteroides immunogenum
KEGG pathway miz00500
Organism: Mycobacteroides immunogenum (Prokaryotes > Bacteria > Actinomycetota > Mycobacteroides)
Derived from the reference map by orthology, which does not show that the pathway is active here.
Class: Metabolism > Carbohydrate metabolism

Glycogen biosynthesis, glucose-1P => glycogen/starch (module M00854, complete in this genome)
1. D-Glucose 1-phosphate => UDP-glucose. UTP + D-Glucose 1-phosphate <=> Diphosphate + UDP-glucose (R00289, EC 2.7.7.9). Catalysed by UTP--glucose-1-phosphate uridylyltransferase: BAB75_05790.
2. UDP-glucose => Amylose. UDP-glucose + Amylose <=> UDP + Amylose (R00292, EC 2.4.1.11). Catalysed by glycogen synthase: BAB75_17940.
3. From the substrate of step 1: D-Glucose 1-phosphate => ADP-glucose. ATP + D-Glucose 1-phosphate <=> Diphosphate + ADP-glucose (R00948, EC 2.7.7.27). Catalysed by glucose-1-phosphate adenylyltransferase: BAB75_07275.
4. ADP-glucose => Amylose. Reaction R02421. No gene is listed for this step.
5. Amylose <=> Starch (R02110, EC 2.4.1.18). Catalysed by 1,4-alpha-glucan branching enzyme: BAB75_07930; 1,4-alpha-glucan branching enzyme: BAB75_17935.

Glycogen degradation, glycogen => glucose-6P (module M00855, partly present)
1. Starch => D-Glucose 1-phosphate. Starch + Orthophosphate <=> Amylose + D-Glucose 1-phosphate (R02111, EC 2.4.1.1). Catalysed by glycogen phosphorylase: BAB75_07940, BAB75_10025.
2. D-Glucose 1-phosphate <=> D-Glucose 6-phosphate (R08639, EC 5.4.2.2). Catalysed by phosphoglucomutase: BAB75_18850.

Further reactions
Starch => Maltodextrin. Starch + n H2O <=> (n+1) Maltodextrin (R11261, EC 3.2.1.68). Catalysed by isoamylase: BAB75_14575.
D-Glucose 1-phosphate => CDP-glucose. CTP + D-Glucose 1-phosphate <=> Diphosphate + CDP-glucose (R00956, EC 2.7.7.33). Catalysed by glucose-1-phosphate cytidylyltransferase: BAB75_14240.
alpha,alpha-Trehalose => D-Glucose. alpha,alpha-Trehalose + H2O <=> 2 D-Glucose (R00010, EC 3.2.1.28). Catalysed by alpha,alpha-trehalase: BAB75_08900.
D-Glucose 6-phosphate <=> D-Fructose 6-phosphate (R00771, EC 5.3.1.9). Catalysed by glucose-6-phosphate isomerase: BAB75_05605.
UDP-glucose + D-Glucose 6-phosphate => alpha,alpha'-Trehalose 6-phosphate. UDP-glucose + alpha-D-Glucose 6-phosphate <=> UDP + alpha,alpha'-Trehalose 6-phosphate (R02737, EC 2.4.1.15). Catalysed by trehalose 6-phosphate synthase: BAB75_23740.
D-Glucose 1-phosphate + ADP-glucose => alpha-Maltose 1-phosphate. ADP-glucose + D-Glucose 1-phosphate <=> ADP + alpha-Maltose 1-phosphate (R11530, EC 2.4.1.342). Catalysed by alpha-maltose-1-phosphate synthase: BAB75_07270.
alpha-Maltose 1-phosphate => Amylose. alpha-Maltose 1-phosphate + Amylose(n) <=> Orthophosphate + Amylose(n+2) (R09994, EC 2.4.99.16). Catalysed by starch synthase (maltosyl-transferring): BAB75_07935.
Cellobiose => D-Glucose. Cellobiose + H2O <=> 2 D-Glucose (R00306, EC 3.2.1.21). Catalysed by beta-glucosidase: BAB75_17090.
Cellulose => Cellodextrin. Cellulose + H2O <=> Cellulose + Cellodextrin (R11307, EC 3.2.1.4). Catalysed by endoglucanase: BAB75_14265, BAB75_27055.
Cellodextrin => Cellobiose + D-Glucose. Cellodextrin + (n-2) H2O <=> (n-2) D-Glucose + Cellobiose (R02887, EC 3.2.1.21). Catalysed by beta-glucosidase: BAB75_17090.
Cellodextrin <=> Cellobiose (R11308, EC 3.2.1.4). Catalysed by endoglucanase: BAB75_14265, BAB75_27055.
Maltose => D-Glucose. Maltose + H2O <=> 2 D-Glucose (R00028, EC 3.2.1.20). Catalysed by alpha-glucosidase: BAB75_08510.
Sucrose => D-Glucose + D-Fructose. Sucrose + H2O <=> D-Fructose + D-Glucose (R00801, EC 3.2.1.20). Catalysed by alpha-glucosidase: BAB75_08510.
D-Fructose => D-Fructose 6-phosphate. ATP + D-Fructose <=> ADP + D-Fructose 6-phosphate (R00760, EC 2.7.1.4). Catalysed by fructokinase: BAB75_02315.
beta-D-Glucoside => D-Glucose. beta-D-Glucoside + H2O <=> D-Glucose + ROH (R03527, EC 3.2.1.21). Catalysed by beta-glucosidase: BAB75_17090.

Modules complete in this genome
Glycogen biosynthesis, glucose-1P => glycogen/starch (M00854)
